DUMP biosynthesis in Aestuariibaculum suncheonense

Class: Pyrimidine metabolism. Proteins placed by automatic annotation (unreviewed entries).

Sub-pathway: dUMP from dCTP (dUTP route)
Step 2 of 2: dUTP diphosphatase (EC 3.6.1.23). Genes: dut (ICJ84_00180, A0A8J6QD20)
  dUTP + H2O = dUMP + diphosphate + H(+) [RHEA:10248]
